Organism: Mucilaginibacter hurinus. Proteins placed by automatic annotation (unreviewed entries).

Sub-pathway: isopentenyl diphosphate from 1-deoxy-D-xylulose 5-phosphate
Step 1 of 6: 1-deoxy-D-xylulose-5-phosphate reductoisomerase (EC 1.1.1.267). Genes: dxr (DJ568_04975, A0A367GS74)
  2-C-methyl-D-erythritol 4-phosphate + NADP(+) = 1-deoxy-D-xylulose 5-phosphate + NADPH + H(+) [RHEA:13717]
Step 2 of 6: 2-C-methyl-D-erythritol 4-phosphate cytidylyltransferase (EC 2.7.7.60). Genes: ispD (DJ568_00505, A0A367GTG1)
  2-C-methyl-D-erythritol 4-phosphate + CTP + H(+) = 4-CDP-2-C-methyl-D-erythritol + diphosphate [RHEA:13429]
Step 3 of 6: 4-(cytidine 5'-diphospho)-2-C-methyl-D-erythritol kinase (EC 2.7.1.148). Genes: ispE (DJ568_00850, A0A367GTZ9)
  4-CDP-2-C-methyl-D-erythritol + ATP = 4-CDP-2-C-methyl-D-erythritol 2-phosphate + ADP + H(+) [RHEA:18437]
Step 4 of 6: 2-C-methyl-D-erythritol 2,4-cyclodiphosphate synthase (EC 4.6.1.12). Genes: ispF (DJ568_12390, A0A367GMK1)
  4-CDP-2-C-methyl-D-erythritol 2-phosphate = 2-C-methyl-D-erythritol 2,4-cyclic diphosphate + CMP [RHEA:23864]
Step 5 of 6: (E)-4-hydroxy-3-methylbut-2-enyl-diphosphate synthase (flavodoxin) (EC 1.17.7.3); (E)-4-hydroxy-3-methylbut-2-enyl-diphosphate synthase (ferredoxin) (EC 1.17.7.1). Genes: ispG (DJ568_13335, A0A367GLC9)
  (2E)-4-hydroxy-3-methylbut-2-enyl diphosphate + oxidized [flavodoxin] + H2O + 2 H(+) = 2-C-methyl-D-erythritol 2,4-cyclic diphosphate + reduced [flavodoxin] [RHEA:43604]
  (2E)-4-hydroxy-3-methylbut-2-enyl diphosphate + 2 oxidized [2Fe-2S]-[ferredoxin] + H2O = 2-C-methyl-D-erythritol 2,4-cyclic diphosphate + 2 reduced [2Fe-2S]-[ferredoxin] + H(+) [RHEA:26119]

Pathway: isopentenyl diphosphate biosynthesis via DXP pathway (isoprenoid biosynthesis) in Mucilaginibacter hurinus.
